A KEGG organism pathway
Organism: Streptomyces lydicus A02 (Prokaryotes > Bacteria > Actinomycetota > Streptomyces)
Projected from a reference pathway through KEGG orthologs, so not all of it need apply to this organism.

Reactions:
  Homogentisate => 4-Maleylacetoacetate. Homogentisate + Oxygen <=> 4-Maleylacetoacetate (R02519, EC 1.13.11.5). Catalysed by homogentisate 1,2-dioxygenase: T261_6498.
  4-Fumarylacetoacetate => Fumarate + Acetoacetate. Acetoacetate + Fumarate <=> 4-Fumarylacetoacetate + H2O (R01364, EC 3.7.1.2). Catalysed by fumarylacetoacetase: T261_4605.
  Acrylic acid => Propenoyl-CoA. Acetyl-CoA + Acrylic acid <=> Acetate + Propenoyl-CoA (R05509, EC 2.8.3.12). Catalysed by glutaconate CoA-transferase, subunit A: T261_1954.
  Acrylamide => Acrylic acid. Acrylic acid + Ammonia <=> Acrylamide + H2O (R05551, EC 3.5.1.4). Catalysed by amidase: T261_6513, T261_2955, T261_1251, T261_1788, T261_2275, T261_2097.
  2-Phenylacetamide => Phenylacetic acid. 2-Phenylacetamide + H2O <=> Phenylacetic acid + Ammonia (R02540, EC 3.5.1.4). Catalysed by amidase: T261_6513, T261_2955, T261_1251, T261_1788, T261_2275, T261_2097.

This pathway is Styrene degradation - Streptomyces lydicus A02.
KEGG pathway sld00643
Class: Metabolism > Xenobiotics biodegradation and metabolism
